Pathway: Citrate cycle (TCA cycle) - Gimesia fumaroli
KEGG pathway gfm00020
Organism: Gimesia fumaroli (Prokaryotes > Bacteria > Planctomycetota > Gimesia)
Genes are placed on KEGG's reference pathway by orthology. The organism may not use every step.
Class: Metabolism > Carbohydrate metabolism

Citrate cycle (TCA cycle, Krebs cycle) (module M00009, complete in this genome):
1. Acetyl-CoA + Oxaloacetate <=> Citrate. Citrate + CoA <=> Acetyl-CoA + H2O + Oxaloacetate (R00351, EC 2.3.3.1, 2.3.3.5). Catalysed by citrate synthase: citZ_1 (Enr17x_47930), citZ_2 (Enr17x_54990).
2. Citrate <=> Isocitrate. Citrate <=> cis-Aconitate + H2O (R01325, EC 4.2.1.3). Catalysed by aconitate hydratase: acn (Enr17x_13010). Then: Isocitrate <=> cis-Aconitate + H2O (R01900, EC 4.2.1.3). Catalysed by aconitate hydratase: acn. Alternatively: Citrate <=> Isocitrate (R01324, EC 4.2.1.3). Catalysed by aconitate hydratase: acn.
3. Isocitrate <=> 2-Oxoglutarate. Isocitrate + NAD+ <=> 2-Oxoglutarate + CO2 + NADH + H+ (R00709, EC 1.1.1.41). Catalysed by isocitrate dehydrogenase (NAD+): icd (Enr17x_60790).
4. 2-Oxoglutarate + Enzyme N6-(lipoyl)lysine => [Dihydrolipoyllysine-residue succinyltransferase] S-succinyldihydrolipoyllysine. 2-Oxoglutarate + Thiamin diphosphate <=> 3-Carboxy-1-hydroxypropyl-ThPP + CO2 (R00621, EC 1.2.4.2). Catalysed by 2-oxoglutarate dehydrogenase E1 component: sucA (Enr17x_40590). Then: 3-Carboxy-1-hydroxypropyl-ThPP + Enzyme N6-(lipoyl)lysine <=> [Dihydrolipoyllysine-residue succinyltransferase] S-succinyldihydrolipoyllysine + Thiamin diphosphate (R03316, EC 1.2.4.2). Catalysed by 2-oxoglutarate dehydrogenase E1 component: sucA. Alternatively: 2-Oxoglutarate + Enzyme N6-(lipoyl)lysine <=> [Dihydrolipoyllysine-residue succinyltransferase] S-succinyldihydrolipoyllysine + CO2 (R01700, EC 1.2.4.2). Catalysed by 2-oxoglutarate dehydrogenase E1 component: sucA.
5. [Dihydrolipoyllysine-residue succinyltransferase] S-succinyldihydrolipoyllysine <=> Succinyl-CoA + Enzyme N6-(dihydrolipoyl)lysine. Succinyl-CoA + Enzyme N6-(dihydrolipoyl)lysine <=> CoA + [Dihydrolipoyllysine-residue succinyltransferase] S-succinyldihydrolipoyllysine (R02570, EC 2.3.1.61). Catalysed by 2-oxoglutarate dehydrogenase E2 component (dihydrolipoamide succinyltransferase): sucB (Enr17x_45540).
6. Enzyme N6-(dihydrolipoyl)lysine <=> Enzyme N6-(lipoyl)lysine. Enzyme N6-(dihydrolipoyl)lysine + NAD+ <=> Enzyme N6-(lipoyl)lysine + NADH + H+ (R07618, EC 1.8.1.4). Catalysed by dihydrolipoyl dehydrogenase: lpdA (Enr17x_36610), lpd (Enr17x_45550).
- Alternative to steps 4-5: 2-Oxoglutarate <=> Succinyl-CoA. 2 Reduced ferredoxin + Succinyl-CoA + CO2 + 2 H+ <=> 2 Oxidized ferredoxin + 2-Oxoglutarate + CoA (R01197, EC 1.2.7.11, 1.2.7.3). Catalysed by 2-oxoglutarate/2-oxoacid ferredoxin oxidoreductase subunit alpha: korA (Enr17x_52850); 2-oxoglutarate/2-oxoacid ferredoxin oxidoreductase subunit beta: korB (Enr17x_52860).
7. Succinyl-CoA <=> Succinate. ATP + Succinate + CoA <=> ADP + Orthophosphate + Succinyl-CoA (R00405, EC 6.2.1.5). Catalysed by succinyl-CoA synthetase alpha subunit: sucD_2 (Enr17x_14220); succinyl-CoA synthetase beta subunit: sucC (Enr17x_14210).
8. Succinate <=> Fumarate. Quinone + Succinate <=> Hydroquinone + Fumarate (R02164, EC 1.3.5.1). Catalysed by succinate dehydrogenase flavoprotein subunit: frdA (Enr17x_13560); succinate dehydrogenase iron-sulfur subunit: frdB (Enr17x_13570); succinate dehydrogenase cytochrome b subunit: Enr17x_13550.
9. Fumarate <=> (S)-Malate. (S)-Malate <=> Fumarate + H2O (R01082, EC 4.2.1.2). Catalysed by fumarate hydratase, class II: fumC (Enr17x_02300).
10. (S)-Malate <=> Oxaloacetate. (S)-Malate + NAD+ <=> Oxaloacetate + NADH + H+ (R00342, EC 1.1.1.37). Catalysed by malate dehydrogenase: mdh (Enr17x_36640).

Pyruvate oxidation, pyruvate => acetyl-CoA (module M00307, complete in this genome):
1. Pyruvate + Thiamin diphosphate => 2-(alpha-Hydroxyethyl)thiamine diphosphate. Pyruvate + Thiamin diphosphate <=> 2-(alpha-Hydroxyethyl)thiamine diphosphate + CO2 (R00014, EC 1.2.4.1). Catalysed by pyruvate dehydrogenase E1 component: aceE (Enr17x_36590).
2. 2-(alpha-Hydroxyethyl)thiamine diphosphate + Enzyme N6-(lipoyl)lysine <=> [Dihydrolipoyllysine-residue acetyltransferase] S-acetyldihydrolipoyllysine + Thiamin diphosphate (R03270, EC 1.2.4.1). Catalysed by pyruvate dehydrogenase E1 component: aceE.
3. [Dihydrolipoyllysine-residue acetyltransferase] S-acetyldihydrolipoyllysine <=> Acetyl-CoA + Enzyme N6-(dihydrolipoyl)lysine. Acetyl-CoA + Enzyme N6-(dihydrolipoyl)lysine <=> CoA + [Dihydrolipoyllysine-residue acetyltransferase] S-acetyldihydrolipoyllysine (R02569, EC 2.3.1.12). Catalysed by pyruvate dehydrogenase E2 component (dihydrolipoyllysine-residue acetyltransferase): aceF (Enr17x_36600).
- Alternative to steps 1-3: Pyruvate => Acetyl-CoA. Pyruvate + CoA + NAD+ <=> Acetyl-CoA + CO2 + NADH + H+ (R00209, EC 1.2.1.104). Catalysed by pyruvate dehydrogenase E1 component: aceE; dihydrolipoyl dehydrogenase: lpdA, lpd; pyruvate dehydrogenase E2 component (dihydrolipoyllysine-residue acetyltransferase): aceF. Alternatively: 2 Reduced ferredoxin + Acetyl-CoA + CO2 + 2 H+ <=> 2 Oxidized ferredoxin + Pyruvate + CoA (R01196, EC 1.2.7.11). Catalysed by 2-oxoglutarate/2-oxoacid ferredoxin oxidoreductase subunit alpha: korA; 2-oxoglutarate/2-oxoacid ferredoxin oxidoreductase subunit beta: korB.
4. Enzyme N6-(dihydrolipoyl)lysine <=> Enzyme N6-(lipoyl)lysine. Reaction R07618 (lpdA, lpd), as in step 6 of module M00009.

Further reactions:
- Oxaloacetate => Phosphoenolpyruvate. ATP + Oxaloacetate <=> ADP + Phosphoenolpyruvate + CO2 (R00341, EC 4.1.1.49). Catalysed by phosphoenolpyruvate carboxykinase (ATP): pckA (Enr17x_21660).
- Pyruvate => Oxaloacetate. ATP + Pyruvate + HCO3- <=> ADP + Orthophosphate + Oxaloacetate (R00344, EC 6.4.1.1). Catalysed by pyruvate carboxylase: cfiB (Enr17x_47570).

Modules complete in this genome:
- Citrate cycle, first carbon oxidation, oxaloacetate => 2-oxoglutarate (M00010)
- Citrate cycle, second carbon oxidation, 2-oxoglutarate => oxaloacetate (M00011)
- Citrate cycle (TCA cycle, Krebs cycle) (M00009)
- Pyruvate oxidation, pyruvate => acetyl-CoA (M00307)
